One carbon pool by folate - Loxodonta africana (African savanna elephant)
KEGG pathway lav00670
Organism: Loxodonta africana (African savanna elephant) (Eukaryotes > Animals > Mammals > Proboscidea)
Derived from the reference map by orthology, which does not show that the pathway is active here.
Class: Metabolism > Metabolism of cofactors and vitamins

[C1-unit interconversion, eukaryotes (module M00141, complete in this genome)]
1. Tetrahydrofolate <=> 5,10-Methylenetetrahydrofolate. 5,10-Methylenetetrahydrofolate + Glycine + H2O <=> Tetrahydrofolate + L-Serine (R00945, EC 2.1.2.1). Catalysed by glycine hydroxymethyltransferase: SHMT1 (100670374), SHMT2 (100676104).
2. 5,10-Methylenetetrahydrofolate <=> 5,10-Methenyltetrahydrofolate. 5,10-Methylenetetrahydrofolate + NADP+ <=> 5,10-Methenyltetrahydrofolate + NADPH (R01220, EC 1.5.1.5). Catalysed by methylenetetrahydrofolate dehydrogenase (NADP+) / methenyltetrahydrofolate cyclohydrolase / formyltetrahydrofolate synthetase: MTHFD1 (100661814). Alternatively: 5,10-Methylenetetrahydrofolate + NAD+ <=> 5,10-Methenyltetrahydrofolate + NADH (R01218, EC 1.5.1.15). Catalysed by methylenetetrahydrofolate dehydrogenase(NAD+) / 5,10-methenyltetrahydrofolate cyclohydrolase: MTHFD2 (100656025), MTHFD2L (100662679).
3. 5,10-Methenyltetrahydrofolate <=> 10-Formyltetrahydrofolate. 5,10-Methenyltetrahydrofolate + H2O <=> 10-Formyltetrahydrofolate + H+ (R01655, EC 3.5.4.9). Catalysed by methylenetetrahydrofolate dehydrogenase (NADP+) / methenyltetrahydrofolate cyclohydrolase / formyltetrahydrofolate synthetase: MTHFD1; methylenetetrahydrofolate dehydrogenase(NAD+) / 5,10-methenyltetrahydrofolate cyclohydrolase: MTHFD2, MTHFD2L.
4. 10-Formyltetrahydrofolate <=> Tetrahydrofolate. Tetrahydrofolate + Formate + ATP <=> ADP + Orthophosphate + 10-Formyltetrahydrofolate (R00943, EC 6.3.4.3). Catalysed by methylenetetrahydrofolate dehydrogenase (NADP+) / methenyltetrahydrofolate cyclohydrolase / formyltetrahydrofolate synthetase: MTHFD1; monofunctional C1-tetrahydrofolate synthase, mitochondrial: MTHFD1L (100672390).

[Methionine degradation (module M00035, complete in this genome)]
1. L-Methionine => S-Adenosyl-L-methionine. Orthophosphate + Diphosphate + S-Adenosyl-L-methionine <=> ATP + L-Methionine + H2O (R00177, EC 2.5.1.6). Catalysed by S-adenosylmethionine synthetase: MAT2A (100656822), MAT2B (100660731), MAT1A (100662516).
2. S-Adenosyl-L-methionine => S-Adenosyl-L-homocysteine. S-Adenosyl-L-methionine + DNA cytosine <=> S-Adenosyl-L-homocysteine + 5-Methylcytosine in DNA (R04858, EC 2.1.1.37). Catalysed by DNA (cytosine-5)-methyltransferase 1: DNMT1 (100663618); DNA (cytosine-5)-methyltransferase 3: DNMT3A (100669385).
3. S-Adenosyl-L-homocysteine => L-Homocysteine. S-Adenosyl-L-homocysteine + H2O <=> Adenosine + L-Homocysteine (R00192, EC 3.13.2.1). Catalysed by adenosylhomocysteinase: AHCY (100665323), AHCYL2 (100669083), 100670711, AHCYL1 (100671461).
4. L-Serine + L-Homocysteine => L-Cystathionine. L-Serine + L-Homocysteine <=> L-Cystathionine + H2O (R01290, EC 4.2.1.22). Catalysed by cystathionine beta-synthase: CBS (100658430).

[Betaine biosynthesis, choline => betaine (module M00555, complete in this genome)]
1. Choline => Betaine aldehyde. Choline + Acceptor <=> Betaine aldehyde + Reduced acceptor (R01025, EC 1.1.99.1). Catalysed by choline dehydrogenase: CHDH (100659707).
2. Betaine aldehyde => Betaine. Betaine aldehyde + NAD+ + H2O <=> Betaine + NADH + 2 H+ (R02565, EC 1.2.1.8). Catalysed by aldehyde dehydrogenase family 7 member A1: ALDH7A1 (100656260). Alternatively: Betaine aldehyde + NADP+ + H2O <=> Betaine + NADPH + 2 H+ (R02566, EC 1.2.1.8). Catalysed by aldehyde dehydrogenase family 7 member A1: ALDH7A1.

[Betaine metabolism, animals, betaine => glycine (module M00974, complete in this genome)]
1. Betaine => N,N-Dimethylglycine. Betaine + L-Homocysteine <=> N,N-Dimethylglycine + L-Methionine (R02821, EC 2.1.1.5). Catalysed by betaine-homocysteine S-methyltransferase: BHMT (100672133).
2. N,N-Dimethylglycine => Sarcosine. N,N-Dimethylglycine + Tetrahydrofolate + Electron-transferring flavoprotein <=> Sarcosine + 5,10-Methylenetetrahydrofolate + Reduced electron-transferring flavoprotein (R01565, EC 1.5.8.4). Catalysed by dimethylglycine dehydrogenase: DMGDH (100671550).
3. Sarcosine => Glycine. Sarcosine + Tetrahydrofolate + Electron-transferring flavoprotein <=> Glycine + 5,10-Methylenetetrahydrofolate + Reduced electron-transferring flavoprotein (R00611, EC 1.5.8.3). Catalysed by sarcosine dehydrogenase: SARDH (100677707).

[Further reactions]
L-Cystathionine => L-Cysteine. L-Cystathionine + H2O <=> L-Cysteine + Ammonia + 2-Oxobutanoate (R01001, EC 4.4.1.1). Catalysed by cystathionine gamma-lyase: CTH (100675573).
5-Methyltetrahydrofolate <=> Tetrahydrofolate. 5-Methyltetrahydrofolate + L-Homocysteine <=> Tetrahydrofolate + L-Methionine (R00946, EC 2.1.1.13). Catalysed by 5-methyltetrahydrofolate--homocysteine methyltransferase: MTR (100676705).
Tetrahydrofolate <=> 5,10-Methylenetetrahydrofolate. [Protein]-S8-aminomethyldihydrolipoyllysine + Tetrahydrofolate <=> Dihydrolipoylprotein + 5,10-Methylenetetrahydrofolate + Ammonia (R04125, EC 2.1.2.10). Catalysed by glycine cleavage system T protein (aminomethyltransferase): AMT (100676504).
5,10-Methylenetetrahydrofolate => 5-Methyltetrahydrofolate. 5-Methyltetrahydrofolate + NADP+ <=> 5,10-Methylenetetrahydrofolate + NADPH + H+ (R01224, EC 1.5.1.53). Catalysed by methylenetetrahydrofolate reductase (NADPH): MTHFR (100661160).
5,10-Methylenetetrahydrofolate <=> Dihydrofolate. dUMP + 5,10-Methylenetetrahydrofolate <=> Dihydrofolate + dTMP (R02101, EC 2.1.1.45). Catalysed by thymidylate synthase: TYMS (100663392).
Dihydrofolate <=> Tetrahydrofolate. Tetrahydrofolate + NAD+ <=> Dihydrofolate + NADH + H+ (R00936, EC 1.5.1.3). Catalysed by dihydrofolate reductase: DHFR (100667298).
Dihydrofolate <=> Tetrahydrofolate. Tetrahydrofolate + NADP+ <=> Dihydrofolate + NADPH + H+ (R00939, EC 1.5.1.3). Catalysed by dihydrofolate reductase: DHFR.
5,10-Methenyltetrahydrofolate => Folinic acid. Folinic acid <=> 5,10-Methenyltetrahydrofolate + H2O (R02300, EC 2.1.2.10). Catalysed by glycine cleavage system T protein (aminomethyltransferase): AMT.
Folinic acid => 5,10-Methenyltetrahydrofolate. ATP + Folinic acid + H+ <=> ADP + Orthophosphate + 5,10-Methenyltetrahydrofolate (R02301, EC 6.3.3.2). Catalysed by 5-formyltetrahydrofolate cyclo-ligase: MTHFS (100676803).
5,10-Methenyltetrahydrofolate <=> 5-Formiminotetrahydrofolate. 5-Formiminotetrahydrofolate + H+ <=> 5,10-Methenyltetrahydrofolate + Ammonia (R02302, EC 4.3.1.4). Catalysed by glutamate formiminotransferase / formiminotetrahydrofolate cyclodeaminase: FTCD (100661017).
5-Formiminotetrahydrofolate <=> Tetrahydrofolate. 5-Formiminotetrahydrofolate + L-Glutamate <=> Tetrahydrofolate + N-Formimino-L-glutamate (R02287, EC 2.1.2.5). Catalysed by glutamate formiminotransferase / formiminotetrahydrofolate cyclodeaminase: FTCD.
5,10-Methenyltetrahydrofolate => Tetrahydrofolate. 5'-Phosphoribosylglycinamide + 5,10-Methenyltetrahydrofolate + H2O <=> 5'-Phosphoribosyl-N-formylglycinamide + Tetrahydrofolate (R04326, EC 2.1.2.2). Catalysed by phosphoribosylamine--glycine ligase / phosphoribosylglycinamide formyltransferase / phosphoribosylformylglycinamidine cyclo-ligase: GART (100672037).
Folinic acid => Tetrahydrofolate. Folinic acid + L-Glutamate <=> Tetrahydrofolate + N-Formyl-L-glutamate (R03189, EC 2.1.2.5). Catalysed by glutamate formiminotransferase / formiminotetrahydrofolate cyclodeaminase: FTCD.
10-Formyltetrahydrofolate => Tetrahydrofolate. 10-Formyltetrahydrofolate + NADP+ + H2O <=> Tetrahydrofolate + CO2 + NADPH + H+ (R00941, EC 1.5.1.6). Catalysed by formyltetrahydrofolate dehydrogenase: ALDH1L2 (100667848), ALDH1L1 (100671746).
10-Formyltetrahydrofolate <=> Tetrahydrofolate. 10-Formyltetrahydrofolate + 5'-Phosphoribosylglycinamide <=> Tetrahydrofolate + 5'-Phosphoribosyl-N-formylglycinamide (R04325, EC 2.1.2.2). Catalysed by phosphoribosylamine--glycine ligase / phosphoribosylglycinamide formyltransferase / phosphoribosylformylglycinamidine cyclo-ligase: GART.
10-Formyltetrahydrofolate <=> Tetrahydrofolate. 10-Formyltetrahydrofolate + 1-(5'-Phosphoribosyl)-5-amino-4-imidazolecarboxamide <=> Tetrahydrofolate + 1-(5'-Phosphoribosyl)-5-formamido-4-imidazolecarboxamide (R04560, EC 2.1.2.3). Catalysed by phosphoribosylaminoimidazolecarboxamide formyltransferase / IMP cyclohydrolase: ATIC (100655614).
Glycine + S-Adenosyl-L-methionine => Sarcosine + S-Adenosyl-L-homocysteine. S-Adenosyl-L-methionine + Glycine <=> S-Adenosyl-L-homocysteine + Sarcosine (R00367, EC 2.1.1.20). Catalysed by glycine N-methyltransferase: GNMT (100660725).
L-Homocysteine => L-Methionine. S-Methyl-L-methionine + L-Homocysteine <=> 2 L-Methionine (R11063, EC 2.1.1.10). Catalysed by homocysteine S-methyltransferase: BHMT2 (100671837).
Folate => Tetrahydrofolate. Tetrahydrofolate + 2 NAD+ <=> Folate + 2 NADH + 2 H+ (R00937, EC 1.5.1.3). Catalysed by dihydrofolate reductase: DHFR.
Folate => Tetrahydrofolate. Tetrahydrofolate + 2 NADP+ <=> Folate + 2 NADPH + 2 H+ (R00940, EC 1.5.1.3). Catalysed by dihydrofolate reductase: DHFR.
Folate <=> Dihydrofolate. Dihydrofolate + NAD+ <=> Folate + NADH + H+ (R02235, EC 1.5.1.3). Catalysed by dihydrofolate reductase: DHFR.
Folate <=> Dihydrofolate. Dihydrofolate + NADP+ <=> Folate + NADPH + H+ (R02236, EC 1.5.1.3). Catalysed by dihydrofolate reductase: DHFR.

[Other genes on the map]
GLDC (100671073): glycine dehydrogenase (decarboxylating), mitochondrial [K00281; EC 1.4.4.2]
DLD (100675555): dihydrolipoyl dehydrogenase, mitochondrial [K00382; EC 1.8.1.4]
GCSH (100675408): glycine cleavage system H protein, mitochondrial [K02437]

[Modules complete in this genome]
Methionine degradation (M00035)
C1-unit interconversion, eukaryotes (M00141)
Cysteine biosynthesis, homocysteine + serine => cysteine (M00338)
Betaine biosynthesis, choline => betaine (M00555)
Glycine cleavage system (M00621)
Betaine metabolism, animals, betaine => glycine (M00974)
